quercetin sulfate biosynthesis

Organism: Miscanthus sinensis
Source: MsinensisCyc enzyme list, placed on PMN pathways by enzyme name (computationally predicted pathway/genome database)

Reaction steps:
1. quercetin + 3'-phosphoadenylyl-sulfate => H+ + adenosine 3',5'-bisphosphate + quercetin 3-sulfate (EC 2.8.2.25; FLAVONOL-3-SULFOTRANSFERASE-RXN)
   enzyme: quercetin 3-sulfotransferase, encoded by Misin07G446100, Misin06G404100, Misin06G404000, MisinT076100, MisinT472600, Misin05G042800, Misin06G390900, Misin06G403900, Misin05G394000, Misin05G394100, Misin05G044900, MisinT426400, Misin04G354100, MisinT136400, Misin10G188800, Misin09G173400, Misin13G178700, Misin06G408700, Misin06G403700
2. quercetin 3-sulfate + 3'-phosphoadenylyl-sulfate => adenosine 3',5'-bisphosphate + H+ + quercetin-3,3'-bissulfate (EC 2.8.2.26; 2.8.2.26-RXN)
   no enzyme is linked to this step in the database
3. quercetin-3,3'-bissulfate + 3'-phosphoadenylyl-sulfate => adenosine 3',5'-bisphosphate + quercetin 3,3',7-trissulfate (EC 2.8.2.28; 2.8.2.28-RXN)
   no enzyme is linked to this step in the database
4. quercetin 3,3',7-trissulfate + 3'-phosphoadenylyl-sulfate => adenosine 3',5'-bisphosphate + H+ + quercetin 3, 3', 4', 7-tetrasulfate (RXN-10132)
   no enzyme is linked to this step in the database
5. quercetin 3-sulfate + 3'-phosphoadenylyl-sulfate => adenosine 3',5'-bisphosphate + H+ + quercetin-3,4'-bissulfate (EC 2.8.2.27; 2.8.2.27-RXN)
   no enzyme is linked to this step in the database
   follows step 1
6. quercetin-3,4'-bissulfate + 3'-phosphoadenylyl-sulfate => adenosine 3',5'-bisphosphate + quercetin 3, 4', 7-trisulfate (RXN-10130)
   no enzyme is linked to this step in the database
7. quercetin 3, 4', 7-trisulfate + 3'-phosphoadenylyl-sulfate => adenosine 3',5'-bisphosphate + H+ + quercetin 3, 3', 4', 7-tetrasulfate (RXN-10131)
   no enzyme is linked to this step in the database
8. S-adenosyl-L-methionine + quercetin => H+ + isorhamnetin + S-adenosyl-L-homocysteine (EC 2.1.1.42; RXN-8262)
   no enzyme is linked to this step in the database
9. isorhamnetin + 3'-phosphoadenylyl-sulfate => adenosine 3',5'-bisphosphate + H+ + isorhamnetin 3-sulfate (RXN-10138)
   no enzyme is linked to this step in the database
10. isorhamnetin 3-sulfate + 3'-phosphoadenylyl-sulfate => H+ + adenosine 3',5'-bisphosphate + isorhamnetin 3, 4'-bisulfate (RXN-10244)
   no enzyme is linked to this step in the database

Genes (19): Misin07G446100, Misin06G404100, Misin06G404000, MisinT076100, MisinT472600, Misin05G042800, Misin06G390900, Misin06G403900, Misin05G394000, Misin05G394100, Misin05G044900, MisinT426400, Misin04G354100, MisinT136400, Misin10G188800, Misin09G173400, Misin13G178700, Misin06G408700, Misin06G403700

Identifier: PWY-6199
Synonyms: quercetin sulphate biosynthesis
Pathway class: Flavonol Biosynthesis
Linked pathways: quercetin -> flavonol biosynthesis -> quercetin glycoside biosynthesis (Arabidopsis) -> methylquercetin biosynthesis
Evidence in the reference record: experimental
References: PMID 17095238, 1309801, 1741382, 16666908

Summary (from the reference record of this pathway):
Flavonoids are a class of plant secondary metabolites widely distributed in the plant kingdom. Over 10,000 flavonoids have been described in the literature [PMID 17587669]. They display important functions as attractants for pollinators, protective agents against UV light and various pathogens, antibiotics, and signal molecules involved in symbiosis with Rhizobia. Apart from their biological functions, they are also known for their antioxidant and anticancer and other bioactivities in humans. Flavonoids are usually found as water-soluble glycosides. However, the occurrence of methoxylated, acylated or sulfated derivatives of flavonoids have also been reported in plants. The presence of over 80 different flavonoids sulfates has been reported from various plant species. Enzymatic sulfonation of flavonoids is catalyzed by a family of sulfotransferases (STs) that transfer the sulfonate group of 3'-phosphoadenylyl-sulfate to the hydroxyl group of a flavonoid to produce a sulfate flavonoid ester.
